Organism: Galactobacter caseinivorans. Proteins placed by automatic annotation (unreviewed entries).

Member: purine-nucleoside phosphorylase (EC 2.4.2.1). Genes: DWQ67_06065 (A0A496PJL8)
  a purine 2'-deoxy-D-ribonucleoside + phosphate = a purine nucleobase + 2-deoxy-alpha-D-ribose 1-phosphate [RHEA:36431]

Pathway: purine nucleoside salvage (purine metabolism) in Galactobacter caseinivorans.
